L-alanine degradation via dehydrogenase pathway in Actinomadura rubteroloni

Class: Amino-acid degradation. Proteins placed by automatic annotation (unreviewed entries).

Sub-pathway: NH(3) and pyruvate from L-alanine
Step 1 of 1: alanine dehydrogenase (EC 1.4.1.1). Genes: ald (BTM25_28450, A0A2P4UGT8)
  L-alanine + NAD(+) + H2O = pyruvate + NH4(+) + NADH + H(+) [RHEA:18405]
